A KEGG organism pathway
Organism: Salinivibrio proteolyticus (Prokaryotes > Bacteria > other Gammaproteobacteria > Salinivibrio)
Derived from the reference map by orthology, which does not show that the pathway is active here.

Reactions:
  Palmitoyl-CoA => Hexadecanoic acid. Palmitoyl-CoA + H2O <=> CoA + Hexadecanoic acid (R01274, EC 3.1.2.2, 3.1.2.20, 3.1.2.-). Catalysed by acyl-CoA thioesterase I: tesA (N7E60_04300); acyl-CoA thioesterase II: tesB (N7E60_04675); acyl-CoA thioesterase: yciA (N7E60_05770).
  Stearoyl-CoA => Oleoyl-CoA. Stearoyl-CoA + 2 Ferrocytochrome b5 + Oxygen + 2 H+ <=> Oleoyl-CoA + 2 Ferricytochrome b5 + 2 H2O (R02222, EC 1.14.19.1). Catalysed by stearoyl-CoA desaturase (Delta-9 desaturase): N7E60_15735.
  Palmitoyl-CoA => Palmitoleoyl-CoA. Palmitoyl-CoA + 2 Ferrocytochrome b5 + Oxygen + 2 H+ <=> Palmitoleoyl-CoA + 2 Ferricytochrome b5 + 2 H2O (R12173, EC 1.14.19.1). Catalysed by stearoyl-CoA desaturase (Delta-9 desaturase): N7E60_15735.

Name of this pathway: Biosynthesis of unsaturated fatty acids - Salinivibrio proteolyticus
KEGG pathway spro01040
Class: Metabolism > Lipid metabolism
